Pseudosulfitobacter pseudonitzschiae SC1-37
===========================================

Carbohydrate-active enzymes of this genome, by CAZy family (locus or protein name [GenBank protein]).
Taxonomy ID: 1402135
Lineage: cellular organisms; Bacteria; Pseudomonadati; Pseudomonadota; Alphaproteobacteria; Rhodobacterales; Roseobacteraceae; Pseudosulfitobacter
Glycoside Hydrolases (GH) in 24 proteins; GlycosylTransferases (GT) in 53 proteins; Carbohydrate Esterases (CE) in 2 proteins; Carbohydrate-Binding Modules (CBM) in 2 proteins

GH3
  LOE20_06675 (NagZ) [UFF05047.1]
GH8
  LOE20_01010 [UFF03969.1]
GH13
  LOE20_01230 [UFF04011.1]
GH23
  LOE20_23385 [UFF06654.1]
  LOE20_11075 [UFF02243.1]
  LOE20_09255 [UFF05528.1]
  LOE20_03640 [UFF04474.1]
  LOE20_09900 [UFF02020.1]
  LOE20_23405 [UFF06627.1]
  LOE20_15490 [UFF03078.1]
GH24
  LOE20_06330 [UFF04983.1]
  LOE20_08240 [UFF05343.1]
  LOE20_08860 [UFF05454.1]
GH25
  LOE20_01985 [UFF04157.1]
GH39
  LOE20_00345 [UFF03842.1]
GH102
  LOE20_17660 [UFF03488.1]
GH103
  LOE20_10030 [UFF02044.1]
  LOE20_17305 [UFF03418.1]
  LOE20_00555 [UFF03884.1]
  LOE20_14775 [UFF02944.1]
GH105
  LOE20_20090 [UFF05975.1]
GH108
  LOE20_05675 [UFF04859.1]
GH186
  LOE20_02870 [UFF04327.1]
GHnc
  LOE20_16535 [UFF03269.1]
GT1
  LOE20_01375 [UFF04038.1]
  LOE20_01395 [UFF04041.1]
GT2
  LOE20_18295 [UFF03609.1]
  LOE20_01000 [UFF03967.1]
  LOE20_12085 [UFF02433.1]
  LOE20_02300 [UFF04218.1]
  LOE20_02865 (MdoH) [UFF04326.1]
  LOE20_10910 [UFF02213.1]
  LOE20_20695 [UFF05846.1]
  LOE20_02295 [UFF04217.1]
  LOE20_03895 [UFF04524.1]
  LOE20_20715 [UFF05850.1]
  LOE20_20710 [UFF05849.1]
GT4
  LOE20_20350 [UFF05782.1]
  LOE20_02305 [UFF04219.1]
  LOE20_20500 [UFF05810.1]
  LOE20_23530 [UFF06650.1]
  LOE20_20355 [UFF05783.1]
  LOE20_01390 [UFF04040.1]
  LOE20_01385 (fragment) [UFF05572.1]
  LOE20_18530 [UFF03654.1]
  LOE20_10810 [UFF02194.1]
  LOE20_18310 [UFF03612.1]
  LOE20_09450 [UFF05559.1]
  LOE20_05140 [UFF04758.1]
  LOE20_00285 [UFF03831.1]
  LOE20_00320 (fragment) [UFF03838.1]
GT11
  LOE20_16460 [UFF03254.1]
GT14
  LOE20_18320 [UFF03613.1]
  LOE20_15720 [UFF03121.1]
GT19
  LOE20_09165 (LpxB) [UFF05512.1]
GT25
  LOE20_09345 [UFF05542.1]
  LOE20_16445 [UFF03251.1]
GT26
  LOE20_02265 [UFF04211.1]
GT28
  LOE20_04895 [UFF04713.1]
GT30
  LOE20_05145 [UFF04759.1]
  LOE20_16680 [UFF03298.1]
GT32
  LOE20_18940 [UFF03730.1]
  LOE20_12275 [UFF02471.1]
GT51
  LOE20_18445 (MtgA) [UFF03637.1]
  LOE20_15680 [UFF03114.1]
  LOE20_06470 [UFF05008.1]
  LOE20_17105 (PbpC) [UFF03381.1]
GT81
  LOE20_00505 [UFF03874.1]
GT107+GT107
  LOE20_13690 [UFF02739.1]
GT119
  LOE20_00730 (RodA) [UFF03918.1]
  LOE20_04890 (FtsW) [UFF04712.1]
GTnc
  LOE20_20495 [UFF05809.1]
  LOE20_00290 [UFF03832.1]
  LOE20_05595 [UFF04844.1]
  LOE20_09340 [UFF05541.1]
  LOE20_05605 [UFF05597.1]
  LOE20_12980 [UFF02602.1]
CE4
  LOE20_22710 (PuuE) [UFF06319.1]
CE11
  LOE20_04945 (LpxC) [UFF04722.1]
CBM50
  LOE20_10200 [UFF02077.1]
CBM50+CBM50
  LOE20_05495 [UFF04825.1]